Cysteine and methionine metabolism - Aulosira laxa
KEGG pathway alax00270
Organism: Aulosira laxa (Prokaryotes > Bacteria > Cyanobacteriota > Aulosira)
Genes are placed on KEGG's reference pathway by orthology. The organism may not use every step.
Class: Metabolism > Amino acid metabolism

Cysteine and methionine are sulfur-containing amino acids. Cysteine is synthesized from serine through different pathways in different organism groups. In bacteria and plants, cysteine is converted from serine (via acetylserine) by transfer of hydrogen sulfide. In animals, methionine-derived homocysteine is used as sulfur source and its condensation product with serine (cystathionine) is converted to cysteine. Cysteine is metabolized to pyruvate in multiple routes. Methionine is an essential amino acid, which animals cannot synthesize. In bacteria and plants, methionine is synthesized from aspartate. S-Adenosylmethionine (SAM), synthesized from methionine and ATP, is a methyl group donor in many important transfer reactions including DNA methylation for regulation of gene expression. SAM may also be used to regenerate methionine in the methionine salvage pathway.

Cysteine biosynthesis, serine => cysteine (module M00021, complete in this genome):
1) L-Serine <=> O-Acetyl-L-serine. L-Serine + Acetyl-CoA <=> O-Acetyl-L-serine + CoA (R00586, EC 2.3.1.30). Catalysed by serine O-acetyltransferase: NIES50_33200, NIES50_37020, NIES50_58010.
2) O-Acetyl-L-serine + Hydrogen sulfide => L-Cysteine. O-Acetyl-L-serine + Hydrogen sulfide <=> L-Cysteine + Acetate (R00897, EC 2.5.1.47). Catalysed by cysteine synthase: NIES50_31960, NIES50_46070, NIES50_54510, NIES50_57990, NIES50_69300.

Methionine salvage pathway (module M00034, partly present):
1) L-Methionine => S-Adenosyl-L-methionine. Orthophosphate + Diphosphate + S-Adenosyl-L-methionine <=> ATP + L-Methionine + H2O (R00177, EC 2.5.1.6). Catalysed by S-adenosylmethionine synthetase: NIES50_21620.
2) S-Adenosyl-L-methionine => S-Adenosylmethioninamine. S-Adenosyl-L-methionine + H+ <=> S-Adenosylmethioninamine + CO2 (R00178, EC 4.1.1.50). Catalysed by S-adenosylmethionine decarboxylase: NIES50_18880.
3) S-Adenosylmethioninamine => 5'-Methylthioadenosine. Reaction R01920. No gene is listed for this step.
4) 5'-Methylthioadenosine => 5-Methylthio-D-ribose. Reaction R01401. No gene is listed for this step.
5) 5-Methylthio-D-ribose => S-Methyl-5-thio-D-ribose 1-phosphate. Reaction R04143. No gene is listed for this step.
* Alternative to steps 4-5: 5'-Methylthioadenosine => S-Methyl-5-thio-D-ribose 1-phosphate. 5'-Methylthioadenosine + Orthophosphate <=> Adenine + S-Methyl-5-thio-D-ribose 1-phosphate (R01402, EC 2.4.2.28). Catalysed by 5'-methylthioadenosine phosphorylase: NIES50_17860; purine-nucleoside/S-methyl-5'-thioadenosine phosphorylase / adenosine deaminase: NIES50_31160.
6) S-Methyl-5-thio-D-ribose 1-phosphate <=> S-Methyl-5-thio-D-ribulose 1-phosphate (R04420, EC 5.3.1.23). Catalysed by methylthioribose-1-phosphate isomerase: NIES50_21670.
7) S-Methyl-5-thio-D-ribulose 1-phosphate => 2,3-Diketo-5-methylthiopentyl-1-phosphate. S-Methyl-5-thio-D-ribulose 1-phosphate <=> 2,3-Diketo-5-methylthiopentyl-1-phosphate + H2O (R07392, EC 4.2.1.109). Catalysed by methylthioribulose-1-phosphate dehydratase: NIES50_63420.
8) 2,3-Diketo-5-methylthiopentyl-1-phosphate => 2-Hydroxy-3-keto-5-methylthiopentenyl-1-phosphate. Reaction R07393. No gene is listed for this step.
9) 2-Hydroxy-3-keto-5-methylthiopentenyl-1-phosphate => 1,2-Dihydroxy-5-(methylthio)pent-1-en-3-one. 2-Hydroxy-3-keto-5-methylthiopentenyl-1-phosphate + H2O <=> 1,2-Dihydroxy-5-(methylthio)pent-1-en-3-one + Orthophosphate (R07394, EC 3.1.3.87). Catalysed by 2-hydroxy-3-keto-5-methylthiopentenyl-1-phosphate phosphatase: NIES50_63430.
10) 1,2-Dihydroxy-5-(methylthio)pent-1-en-3-one => 4-Methylthio-2-oxobutanoic acid. 1,2-Dihydroxy-5-(methylthio)pent-1-en-3-one + Oxygen <=> 4-Methylthio-2-oxobutanoic acid + Formate (R07364, EC 1.13.11.54). Catalysed by 1,2-dihydroxy-3-keto-5-methylthiopentene dioxygenase: NIES50_63440, NIES50_65410.
11) 4-Methylthio-2-oxobutanoic acid => L-Methionine. Reaction R07396 or R12507. No gene is listed for this step.

Methionine biosynthesis, aspartate => homoserine => methionine (module M00017, partly present):
1) L-Aspartate => 4-Phospho-L-aspartate. ATP + L-Aspartate <=> ADP + 4-Phospho-L-aspartate (R00480, EC 2.7.2.4). Catalysed by aspartate kinase: NIES50_52690.
2) 4-Phospho-L-aspartate => L-Aspartate 4-semialdehyde. L-Aspartate 4-semialdehyde + Orthophosphate + NADP+ <=> 4-Phospho-L-aspartate + NADPH + H+ (R02291, EC 1.2.1.11). Catalysed by aspartate-semialdehyde dehydrogenase: NIES50_44670.
3) L-Aspartate 4-semialdehyde <=> L-Homoserine. L-Homoserine + NAD+ <=> L-Aspartate 4-semialdehyde + NADH + H+ (R01773, EC 1.1.1.3). Catalysed by homoserine dehydrogenase: NIES50_21650. Alternatively: L-Homoserine + NADP+ <=> L-Aspartate 4-semialdehyde + NADPH + H+ (R01775, EC 1.1.1.3). Catalysed by homoserine dehydrogenase: NIES50_21650.
4) L-Homoserine <=> O-Succinyl-L-homoserine. Succinyl-CoA + L-Homoserine <=> CoA + O-Succinyl-L-homoserine (R01777, EC 2.3.1.46). Catalysed by homoserine O-acetyltransferase/O-succinyltransferase: NIES50_42570.
5) O-Succinyl-L-homoserine => L-Cystathionine. Reaction R03260. No gene is listed for this step.
6) From the product of step 3: L-Homoserine => O-Phospho-L-homoserine. ATP + L-Homoserine <=> ADP + O-Phospho-L-homoserine (R01771, EC 2.7.1.39). Catalysed by homoserine kinase: NIES50_57250.
7) O-Phospho-L-homoserine => L-Cystathionine. Reaction R13363. No gene is listed for this step.
8) L-Cystathionine => L-Homocysteine. Reaction R01286. No gene is listed for this step.
9) L-Homocysteine => L-Methionine. 5-Methyltetrahydrofolate + L-Homocysteine <=> Tetrahydrofolate + L-Methionine (R00946, EC 2.1.1.13). Catalysed by 5-methyltetrahydrofolate--homocysteine methyltransferase: NIES50_23560.

Methionine degradation (module M00035, partly present):
1) L-Methionine => S-Adenosyl-L-methionine. Reaction R00177 (NIES50_21620), as in step 1 of module M00034.
2) S-Adenosyl-L-methionine => S-Adenosyl-L-homocysteine. S-Adenosyl-L-methionine + DNA cytosine <=> S-Adenosyl-L-homocysteine + 5-Methylcytosine in DNA (R04858, EC 2.1.1.37). Catalysed by DNA (cytosine-5)-methyltransferase 1: NIES50_03040, NIES50_09350, NIES50_19950, dcm (NIES50_41890), NIES50_44640, NIES50_47930.
3) S-Adenosyl-L-homocysteine => L-Homocysteine. S-Adenosyl-L-homocysteine + H2O <=> Adenosine + L-Homocysteine (R00192, EC 3.13.2.1). Catalysed by adenosylhomocysteinase: NIES50_49600.
4) L-Serine + L-Homocysteine => L-Cystathionine. Reaction R01290. No gene is listed for this step.

Further reactions:
* Methanethiol => L-Methionine. O-Acetyl-L-homoserine + Methanethiol <=> L-Methionine + Acetate (R00651, EC 2.5.1.49). Catalysed by O-acetylhomoserine (thiol)-lyase: NIES50_42560.
* 1,2-Dihydroxy-5-(methylthio)pent-1-en-3-one => 3-(Methylthio)propanoate. 1,2-Dihydroxy-5-(methylthio)pent-1-en-3-one + Oxygen <=> 3-(Methylthio)propanoate + Formate + CO (R07363, EC 1.13.11.53). Catalysed by 1,2-dihydroxy-3-keto-5-methylthiopentene dioxygenase: NIES50_63440, NIES50_65410.
* L-Aspartate 4-semialdehyde => L-Homocysteine. Hydrogen sulfide + L-Aspartate 4-semialdehyde + 2 Reduced ferredoxin + 2 H+ <=> L-Homocysteine + H2O + 2 Oxidized ferredoxin (R12505, EC 2.8.1.16). Catalysed by L-aspartate semialdehyde sulfurtransferase: NIES50_38630; L-aspartate semialdehyde sulfurtransferase ferredoxin: NIES50_20000.
* L-Homoserine => O-Acetyl-L-homoserine. Acetyl-CoA + L-Homoserine <=> CoA + O-Acetyl-L-homoserine (R01776, EC 2.3.1.31). Catalysed by homoserine O-acetyltransferase/O-succinyltransferase: NIES50_42570.
* O-Acetyl-L-homoserine => L-Homocysteine. O-Acetyl-L-homoserine + Hydrogen sulfide <=> L-Homocysteine + Acetate (R01287, EC 2.5.1.49). Catalysed by O-acetylhomoserine (thiol)-lyase: NIES50_42560.
* O-Acetyl-L-homoserine => L-Homocysteine. O-Acetyl-L-homoserine + Thiosulfate + Thioredoxin + H+ <=> L-Homocysteine + Sulfite + Thioredoxin disulfide + Acetate (R02026). Catalysed by O-acetylhomoserine (thiol)-lyase: NIES50_42560.
* 3-Sulfino-L-alanine => 3-Sulfinylpyruvate. 3-Sulfino-L-alanine + 2-Oxoglutarate <=> 3-Sulfinylpyruvate + L-Glutamate (R02619, EC 2.6.1.1). Catalysed by aspartate aminotransferase: NIES50_60610.
* Mercaptopyruvate => Pyruvate. Mercaptopyruvate + Thioredoxin <=> Hydrogen sulfide + Pyruvate + Thioredoxin disulfide (R03105, EC 2.8.1.2). Catalysed by thiosulfate/3-mercaptopyruvate sulfurtransferase: NIES50_21190, NIES50_25840, NIES50_37590, NIES50_39360.
* L-Cysteine <=> Mercaptopyruvate. L-Cysteine + 2-Oxoglutarate <=> Mercaptopyruvate + Glutamate (R00896, EC 2.6.1.1). Catalysed by aspartate aminotransferase: NIES50_60610.
* L-Cysteate <=> 3-Sulfopyruvate. L-Cysteate + 2-Oxoglutarate <=> 3-Sulfopyruvate + L-Glutamate (R02433, EC 2.6.1.1). Catalysed by aspartate aminotransferase: NIES50_60610.
* O-Phospho-L-serine <=> 3-Phosphonooxypyruvate. O-Phospho-L-serine + 2-Oxoglutarate <=> 3-Phosphonooxypyruvate + L-Glutamate (R04173, EC 2.6.1.52). Catalysed by phosphoserine aminotransferase: NIES50_27440.
* 3-Phosphonooxypyruvate <=> 3-Phospho-D-glycerate. 3-Phospho-D-glycerate + NAD+ <=> 3-Phosphonooxypyruvate + NADH + H+ (R01513, EC 1.1.1.95). Catalysed by D-3-phosphoglycerate dehydrogenase / 2-oxoglutarate reductase: NIES50_55880.
* O-Phospho-L-serine => L-Cysteine. O-Phospho-L-serine + Hydrogen sulfide <=> L-Cysteine + Orthophosphate (R07274, EC 2.5.1.47). Catalysed by cysteine synthase: NIES50_31960, NIES50_46070, NIES50_54510, NIES50_57990, NIES50_69300.
* L-Methionine S-oxide => L-Methionine. L-Methionine + Thioredoxin disulfide + H2O <=> L-Methionine S-oxide + Thioredoxin (R02025, EC 1.8.4.14). Catalysed by L-methionine (R)-S-oxide reductase: msrC (NIES50_20950).
* (2R)-3-Sulfolactate <=> 3-Sulfopyruvate. (2R)-3-Sulfolactate + NAD+ <=> 3-Sulfopyruvate + NADH + H+ (R07136, EC 1.1.1.37). Catalysed by malate dehydrogenase: NIES50_33040.

Compounds on the reference map, across all species:
S-Adenosyl-L-methionine; S-Adenosyl-L-homocysteine; Pyruvate; L-Alanine; L-Aspartate; Glutathione; Sulfate; L-Serine; L-Methionine; Sulfite; L-Cysteine; 2-Oxobutanoate; L-Homocysteine; 5'-Methylthioadenosine; 3-Phospho-D-glycerate; L-Homoserine; Hydrogen sulfide; Methanethiol; L-Aspartate 4-semialdehyde; L-Cystine; L-Cysteate; 3-Sulfino-L-alanine; D-Cysteine; Mercaptopyruvate; O-Acetyl-L-serine; O-Phospho-L-serine; O-Acetyl-L-homoserine; O-Phospho-L-homoserine; O-Succinyl-L-homoserine; S-Adenosylmethioninamine; 4-Methylthio-2-oxobutanoic acid; 1-Aminocyclopropane-1-carboxylate; L-Homocystine; Thiocysteine; Dehydroalanine; L-Cystathionine; (S)-2-Aminobutanoate; L-Methionine S-oxide; 4-Phospho-L-aspartate; 5-Methylthio-D-ribose; N-Formylmethionine; 3-Phosphonooxypyruvate; S-Inosyl-L-homocysteine; S-Ribosyl-L-homocysteine; S-Methyl-5-thio-D-ribose 1-phosphate; S-Methyl-5-thio-D-ribulose 1-phosphate; Nicotianamine; Aminoacyl-L-methionine; S-Glutathionyl-L-cysteine; 3-Sulfinylpyruvate; 3-Sulfopyruvate; 3-Mercaptolactate; S-Sulfo-L-cysteine; Ethylene; 3-(Methylthio)propanoate; Sulfur dioxide; 1-Deoxy-D-xylulose 5-phosphate; HSO3-; (S)-3-Sulfolactate; (2R)-3-Sulfolactate; 1,2-Dihydroxy-5-(methylthio)pent-1-en-3-one; 2,3-Diketo-5-methylthiopentyl-1-phosphate; 2-Hydroxy-3-keto-5-methylthiopentenyl-1-phosphate; N-Acyl-L-homoserine lactone; 5'-S-Methyl-5'-thioinosine; gamma-L-Glutamyl-L-2-aminobutyrate; Ophthalmate; S-Methyl-1-thio-D-xylulose 5-phosphate

Modules complete in this genome:
* Cysteine biosynthesis, serine => cysteine (M00021)

Related pathways:
* Glycolysis / Gluconeogenesis; Alanine, aspartate and glutamate metabolism; Glycine, serine and threonine metabolism; Valine, leucine and isoleucine biosynthesis; Taurine and hypotaurine metabolism; Glutathione metabolism; Pyruvate metabolism; Propanoate metabolism; Pantothenate and CoA biosynthesis; Terpenoid backbone biosynthesis; Sulfur metabolism
